A KEGG organism pathway
Organism: Oryzomicrobium terrae (Prokaryotes > Bacteria > Betaproteobacteria > Oryzomicrobium)
Genes are placed on KEGG's reference pathway by orthology. The organism may not use every step.
Only part of this genome's gene assignments is listed here.

Genes
* petA (OTERR_09540): ubiquinol-cytochrome c reductase iron-sulfur subunit [K00411; EC 7.1.1.8]

Name of this pathway: Efferocytosis - Oryzomicrobium terrae
KEGG pathway otr04148
Class: Cellular Processes > Transport and catabolism
